Organism: Bos taurus

Inferred computationally, by protein orthology, from the curated human pathway; names of forms and residue numbers follow that pathway's proteins.

Steps (the source gives no order):

1. Association of phospho-L13a with GAIT element of Ceruloplasmin mRNA
Equation: 43S: Ceruloplasmin mRNA:eIF4F:eIF4B:eIF4H:PABP + phospho-RPL13A → phospho-L13a associated wth the 3' UTR GAIT element of ceruloplasmin mRNA within the translation initiation complex
Takes place in: cytosol
Where:
  43S: Ceruloplasmin mRNA:eIF4F:eIF4B:eIF4H:PABP = complex of EIF4B, PABPC1, Ghost homologue of Ceruloplasmin mRNA, EIF4H, eIF4F, 43S complex
  eIF4F = complex of EIF4G1, EIF4E, eIF4A subunits complex
  eIF4A subunits complex = complex of EIF4A1, Ghost homologue of EIF4A2
  43S complex = complex of eIF3 subunits complex, 40S ribosomal complex, ternary complex, EIF1AX
  eIF3 subunits complex = complex of EIF3L, EIF3F, EIF3D, EIF3E, EIF3B, EIF3A, EIF3H, EIF3K, EIF3G (DNMT1), EIF3J, EIF3I, EIF3C (EIF3CL), Homologues of EIF3M
  Homologues of EIF3M = any of A0A3Q1MNJ2, EIF3M
  40S ribosomal complex = complex of Ghost homologue of 18S rRNA, RPS20, RPS8, RPS15A, Ghost homologue of FAU, RPS4X,RPS4Y1,RPS4Y2, UBB(77-156), Homologues of RPS23, RPS13, RPS11, F1MR01, RPS12, RPS5, RPS15, RPS7, RPS24, RPS3, RPS18, RPS6, RPS21, RPS16, RPS25, RPS9, RPSA, RPS19, RPS28, A0A3Q1MBL4(1-293), RPS26, RPS29, RPS27,RPS27L, RPS10, RPS17, RPS3A
  RPS4X,RPS4Y1,RPS4Y2 = any of RPS4X, Homologues of RPS4Y1
  Homologues of RPS4Y1 = any of A0A3Q1LQD0, RPS4Y1, E1BGR7, F1MJH2, G3N0K3, G3N267, RPS4 (RPS4X)
  Homologues of RPS23 = any of E1BEQ3, RPS23
  RPS27,RPS27L = any of RPS27, RPS27L
  ternary complex = complex of eIF2:GTP, Met-tRNAi
  eIF2:GTP = complex of EIF2S1:EIF2S2:EIF2S3, GTP
  EIF2S1:EIF2S2:EIF2S3 = complex of EIF2S1, EIF2S3, EIF2S2
  phospho-RPL13A: with phosphorylated residue
  phospho-L13a associated wth the 3' UTR GAIT element of ceruloplasmin mRNA within the translation initiation complex = complex of 43S: Ceruloplasmin mRNA:eIF4F:eIF4B:eIF4H:PABP, phospho-RPL13A
Evidence (PubMed): 14567916, 12588972
Follows, from another pathway: Formation of translation initiation complexes yielding circularized Ceruloplasmin mRNA in a 'closed-loop' conformation

2. Dissociation of L13a from the 60s ribosomal subunit
Equation: 60S ribosomal complex → 60s ribosomal complex lacking L13a subunit + RPL13A
Takes place in: cytosol
Where:
  60S ribosomal complex = complex of RPL18, RPL35, RPL13, RPL24, RPL37A, RPL39, Homologues of RPL15, RPL6, RPLP0, RPL21, RPLP2, RPL5, RPL10,RPL10L, UBA52, RPL27A(2-148), RPL38, RPL30, Ghost homologue of 5.8S rRNA, RPL8, RPL26,RPL26L1, RPL12, RPL9, RPL37, Ghost homologue of 28S rRNA, RPL36A,RPL36AL, A0A3Q1LJM7, RPL18A, Ghost homologue of RPL41, Ghost homologue of RPL31, RPL29, RPLP1, RPL36, RPL11, RPL27, RPL35A, RPL28, RPL4, RPL3,RPL3L, RPL23, RPL34, RPL22,RPL22L1, RPL13A, RPL14, Homologues of RPL23A, RPL10A, Ghost homologue of 5S rRNA, RPL19, RPL32, RPL7, Homologues of RPL17
  Homologues of RPL15 = any of A0A3Q1LST0, LOC101903301, RPL15
  RPL10,RPL10L = any of RPL10, RPL10L
  RPL26,RPL26L1 = any of RPL26, RPL26L1
  RPL36A,RPL36AL = any of Homologues of RPL36A, Homologues of RPL36AL
  Homologues of RPL36A = any of F1MG09, LOC101906221(2-106), RPL36A(2-106)
  Homologues of RPL36AL = any of RPL36AL homologue F1MG09, LOC101906221(1-106), RPL36A(1-106)
  RPL3,RPL3L = any of RPL3, RPL3L
  RPL22,RPL22L1 = any of Homologues of RPL22L1
  Homologues of RPL22L1 = any of A0A3Q1NDD7, RPL22L1
  Homologues of RPL23A = any of RPL23A, LOC132344467
  Homologues of RPL17 = any of A0A3Q1MGH0, A0A452DJL1, E1B871, E1BG46, F1MQJ8, F1N0W3, G3N288, G3N3W9, G3X7T9
  60s ribosomal complex lacking L13a subunit = complex of RPL18, RPL35, RPL13, RPL24, RPL37A, RPL39, Homologues of RPL15, RPL6, RPLP0, RPL21, RPLP2, RPL5, RPL10,RPL10L, UBA52, RPL27A(2-148), RPL38, RPL30, Ghost homologue of 5.8S rRNA, RPL8, RPL26,RPL26L1, RPL12, RPL9, RPL37, Ghost homologue of 28S rRNA, RPL36A,RPL36AL, A0A3Q1LJM7, RPL18A, Ghost homologue of RPL41, Ghost homologue of RPL31, RPL29, RPLP1, RPL36, RPL11, RPL27, RPL35A, RPL28, RPL4, RPL3,RPL3L, RPL23, RPL34, RPL22,RPL22L1, RPL14, Homologues of RPL23A, RPL10A, Ghost homologue of 5S rRNA, RPL19, RPL32, RPL7, Homologues of RPL17
Evidence (PubMed): 14567916

Participating genes (125): A0A3Q1LJM7, A0A3Q1LQD0, A0A3Q1LST0, A0A3Q1MBL4, A0A3Q1MGH0, A0A3Q1MNJ2, A0A3Q1NDD7, A0A452DJL1, DNMT1, E1B871, E1BEQ3, E1BG46, E1BGR7, EIF1AX, EIF2S1, EIF2S2, EIF2S3, EIF3A, EIF3B, EIF3CL, EIF3D, EIF3E, EIF3F, EIF3H, EIF3I, EIF3J, EIF3K, EIF3L, EIF3M, EIF4A1, EIF4B, EIF4E, EIF4G1, EIF4H, F1MG09, F1MJH2, F1MQJ8, F1MR01, F1N0W3, G3N0K3, G3N267, G3N288, G3N3W9, G3X7T9, LOC101903301, LOC101906221, LOC132344467, PABPC1, RPL10, RPL10A, RPL10L, RPL11, RPL12, RPL13, RPL13A, RPL14, RPL15, RPL18, RPL18A, RPL19, RPL21, RPL22L1, RPL23, RPL23A, RPL24, RPL26, RPL26L1, RPL27, RPL27A, RPL28, RPL29, RPL3, RPL30, RPL32, RPL34, RPL35, RPL35A, RPL36, RPL36A, RPL37, RPL37A, RPL38, RPL39, RPL3L, RPL4, RPL5, RPL6, RPL7, RPL8, RPL9, RPLP0, RPLP1, RPLP2, RPS10, RPS11, RPS12, RPS13, RPS15, RPS15A, RPS16, RPS17, RPS18, RPS19, RPS20, RPS21, RPS23, RPS24, RPS25, RPS26, RPS27, RPS27L, RPS28, RPS29, RPS3, RPS3A, RPS4X, RPS4Y1, RPS5, RPS6, RPS7, RPS8, RPS9, RPSA, UBA52, UBB

Pathway: L13a-mediated translational silencing of Ceruloplasmin expression
Reactome R-BTA-156827

Parent pathway: Eukaryotic Translation Initiation

Evidence (PubMed): 14567916, 12588972, 9257859, 11533233